A KEGG organism pathway
Organism: Microaceticoccus formicicus (Prokaryotes > Bacteria > other Bacillota > Microaceticoccus)
The steps and any description are KEGG's general ones. This genome's genes are matched to them by orthology.
Only part of this genome's gene assignments is listed here.

## Reactions
Propanoyl phosphate <=> Propanoyl-CoA. Propanoyl-CoA + Orthophosphate <=> Propanoyl phosphate + CoA (R00921, EC 2.3.1.8). Catalysed by phosphate acetyltransferase: pta (VZL98_11725).
2-Oxobutanoate <=> Propanoyl-CoA. 2-Oxobutanoate + CoA <=> Propanoyl-CoA + Formate (R06987, EC 2.3.1.54). Catalysed by formate C-acetyltransferase: pflB (VZL98_01070).
Enzyme N6-(dihydrolipoyl)lysine => Enzyme N6-(lipoyl)lysine. Enzyme N6-(dihydrolipoyl)lysine + NAD+ <=> Enzyme N6-(lipoyl)lysine + NADH + H+ (R07618, EC 1.8.1.4). Catalysed by dihydrolipoyl dehydrogenase: VZL98_03625.
Acetyl-CoA => Malonyl-CoA. ATP + Acetyl-CoA + HCO3- <=> ADP + Orthophosphate + Malonyl-CoA (R00742, EC 6.4.1.2). Catalysed by acetyl-CoA carboxylase carboxyl transferase subunit beta: accD (VZL98_09900).
Glycerone phosphate => Methylglyoxal. Glycerone phosphate <=> Methylglyoxal + Orthophosphate (R01016, EC 4.2.3.3). Catalysed by methylglyoxal synthase: VZL98_05970.

The pathway described above: Propanoate metabolism - Microaceticoccus formicicus
KEGG pathway mfom00640
Class: Metabolism > Carbohydrate metabolism
